Regulon: Carubv10001409m.g targets
Species: Capsella rubella
Database: PlantRegMap
Method: promoter scan with the factor's binding motif, no further support

Genes with the motif in their promoter (166):
Carubv10000228m.g, Carubv10000556m.g, Carubv10000579m.g, Carubv10000587m.g, Carubv10000749m.g, Carubv10000822m.g, Carubv10001237m.g, Carubv10001301m.g, Carubv10001302m.g, Carubv10001335m.g, Carubv10001716m.g, Carubv10001931m.g, Carubv10001987m.g, Carubv10002029m.g, Carubv10002126m.g, Carubv10002380m.g, Carubv10002454m.g, Carubv10002826m.g, Carubv10002938m.g, Carubv10003067m.g, Carubv10003133m.g, Carubv10003267m.g, Carubv10003291m.g, Carubv10003369m.g, Carubv10003640m.g,
Carubv10003779m.g, Carubv10004161m.g, Carubv10004194m.g, Carubv10004391m.g, Carubv10004863m.g, Carubv10004940m.g, Carubv10004950m.g, Carubv10005051m.g, Carubv10005141m.g, Carubv10005202m.g, Carubv10006169m.g, Carubv10006472m.g, Carubv10006481m.g, Carubv10006519m.g, Carubv10006528m.g, Carubv10006585m.g, Carubv10006768m.g, Carubv10007087m.g, Carubv10007351m.g, Carubv10007800m.g, Carubv10008274m.g, Carubv10008728m.g, Carubv10008933m.g, Carubv10008993m.g, Carubv10009247m.g,
Carubv10009862m.g, Carubv10009903m.g, Carubv10010139m.g, Carubv10010383m.g, Carubv10010390m.g, Carubv10010915m.g, Carubv10010938m.g, Carubv10011535m.g, Carubv10011918m.g, Carubv10011942m.g, Carubv10012240m.g, Carubv10012256m.g, Carubv10012536m.g, Carubv10012706m.g, Carubv10012707m.g, Carubv10012917m.g, Carubv10013069m.g, Carubv10013323m.g, Carubv10013596m.g, Carubv10013853m.g, Carubv10014148m.g, Carubv10014379m.g, Carubv10014485m.g, Carubv10014841m.g, Carubv10015265m.g,
Carubv10015517m.g, Carubv10015645m.g, Carubv10015678m.g, Carubv10015873m.g, Carubv10016301m.g, Carubv10016604m.g, Carubv10016894m.g, Carubv10016973m.g, Carubv10017247m.g, Carubv10017383m.g, Carubv10017476m.g, Carubv10017487m.g, Carubv10017517m.g, Carubv10017541m.g, Carubv10017651m.g, Carubv10017753m.g, Carubv10018092m.g, Carubv10018106m.g, Carubv10018110m.g, Carubv10018159m.g, Carubv10018192m.g, Carubv10018246m.g, Carubv10018259m.g, Carubv10018397m.g, Carubv10018478m.g,
Carubv10018492m.g, Carubv10018802m.g, Carubv10018930m.g, Carubv10019566m.g, Carubv10019599m.g, Carubv10019751m.g, Carubv10019906m.g, Carubv10020164m.g, Carubv10020166m.g, Carubv10020167m.g, Carubv10020294m.g, Carubv10020380m.g, Carubv10020445m.g, Carubv10020611m.g, Carubv10020637m.g, Carubv10020858m.g, Carubv10020928m.g, Carubv10020932m.g, Carubv10020944m.g, Carubv10020958m.g, Carubv10021115m.g, Carubv10021179m.g, Carubv10021273m.g, Carubv10021310m.g, Carubv10021422m.g,
Carubv10021652m.g, Carubv10021940m.g, Carubv10022018m.g, Carubv10022281m.g, Carubv10022398m.g, Carubv10022460m.g, Carubv10022654m.g, Carubv10022710m.g, Carubv10022977m.g, Carubv10023403m.g, Carubv10023788m.g, Carubv10023923m.g, Carubv10023950m.g, Carubv10023998m.g, Carubv10024222m.g, Carubv10024247m.g, Carubv10024552m.g, Carubv10024555m.g, Carubv10024581m.g, Carubv10024637m.g, Carubv10024871m.g, Carubv10024878m.g, Carubv10025645m.g, Carubv10026073m.g, Carubv10026099m.g,
Carubv10026191m.g, Carubv10026319m.g, Carubv10026439m.g, Carubv10026536m.g, Carubv10026648m.g, Carubv10026894m.g, Carubv10026925m.g, Carubv10026930m.g, Carubv10027046m.g, Carubv10027070m.g, Carubv10027106m.g, Carubv10027285m.g, Carubv10027408m.g, Carubv10027537m.g, Carubv10027758m.g, Carubv10028646m.g
